One subsystem of EMBL GEMs Pantoea rwandensis ND04, a genome-scale metabolic model of Pantoea rwandensis ND04: 34 reactions and 32 genes.
The model file names no subsystems; reactions are grouped by the subsystem or pathway that their identifiers have in BiGG, VMH, KEGG or MetaCyc, so a group may be only a fragment of its pathway.

1. Murein D,D-endopeptidase (murein3px4p) (periplasm)
   H2O + Two disacharide linked murein units, tripeptide crosslinked tetrapeptide (A2pm->D-ala) (middle of chain) => Two linked disacharide tetrapeptide and tripeptide murein units (uncrosslinked, middle of chain)  (periplasm)
   Genes: WP_038645665.1 or WP_038650212.1 or WP_038650282.1

2. Murein lytic transglycosylase (murein4p3p) (periplasm)
   Two linked disacharide tetrapeptide and tripeptide murein units (uncrosslinked, middle of chain) => N-Acetyl-D-glucosamine(anhydrous)N-Acetylmuramyl-tripeptide + N-Acetyl-D-glucosamine(anhydrous)N-Acetylmuramyl-tetrapeptide  (periplasm)
   Genes: WP_034823090.1 or WP_034825415.1 or WP_038644890.1 or WP_038645215.1 or WP_038645371.1 or WP_038649189.1 or WP_081946738.1

3. N-Acetyl-D-glucosamine(anhydrous)N-Acetylmuramyl-tripeptide amidase (periplasm)
   N-Acetyl-D-glucosamine(anhydrous)N-Acetylmuramyl-tripeptide + H2O => L-alanine-D-glutamate-meso-2,6-diaminoheptanedioate + N-Acetyl-D-glucosamine(anhydrous)N-Acetylmuramic acid  (periplasm)
   Genes: WP_038644398.1 or WP_038645103.1 or WP_038645549.1

4. Tripeptide (LalaDgluMdap) transport via ABC system (periplasm)
   ATP [cytosol] + H2O [cytosol] + L-alanine-D-glutamate-meso-2,6-diaminoheptanedioate [periplasm] => L-alanine-D-glutamate-meso-2,6-diaminoheptanedioate [cytosol] + ADP [cytosol] + H+ [cytosol] + Phosphate [cytosol]
   Genes: WP_034828839.1 and WP_038646657.1 and WP_038646658.1 and WP_038646659.1 and WP_038646750.1

5. L-alanyl-gamma-D-glutamyl-meso-diaminopimelate hydrolase
   L-alanine-D-glutamate-meso-2,6-diaminoheptanedioate + H2O => Meso-2,6-Diaminoheptanedioate + L-alanine-D-glutamate  (cytosol)
   Genes: WP_038646748.1

6. L-alanyl-gamma-glutamate epimerase, EC 5.1.1.20
   L-alanine-D-glutamate <=> L-alanine-L-glutamate  (cytosol)
   Genes: WP_038646746.1

7. L-alanyl-gamma-L-glutamate peptidase, EC 3.4.13.18
   L-alanine-L-glutamate + H2O => L-Alanine + L-Glutamate  (cytosol)
   Genes: WP_038648764.1

8. UDP-N-acetylmuramate:L-alanyl-gamma-D-glutamyl-meso-diaminopimelate ligase
   L-alanine-D-glutamate-meso-2,6-diaminoheptanedioate + ATP + UDP-N-acetylmuramate => ADP + H+ + Phosphate + UDP-N-acetylmuramoyl-L-alanyl-D-gamma-glutamyl-meso-2,6-diaminopimelate  (cytosol)
   Genes: WP_038644487.1

9. GlcNAc-anhMurNAc transport in via proton symport (periplasm)
   N-Acetyl-D-glucosamine(anhydrous)N-Acetylmuramic acid [periplasm] + H+ [periplasm] => N-Acetyl-D-glucosamine(anhydrous)N-Acetylmuramic acid [cytosol] + H+ [cytosol]
   Genes: WP_038648561.1

10. N-Acetyl-D-glucosamine(anhydrous)N-Acetylmuramyl beta -1,4-N-acetylglucosaminidase
   N-Acetyl-D-glucosamine(anhydrous)N-Acetylmuramic acid + H2O => N-Acetyl-D-glucosamine + 1,6-anhydrous-N-Acetylmuramate  (cytosol)
   Genes: WP_038647568.1

11. N-acetylglucosamine kinase, EC 2.7.1.59
   N-Acetyl-D-glucosamine + ATP => N-Acetyl-D-glucosamine 6-phosphate + ADP + H+  (cytosol)

12. 1,6-anhydrous-N-Acetylmuramate kinase
   1,6-anhydrous-N-Acetylmuramate + ATP + H2O => N-acetylmuramate 6-phosphate + ADP + H+  (cytosol)

13. GlcNAc-anhMurNAc tripeptide transport in via proton symport (periplasm)
   N-Acetyl-D-glucosamine(anhydrous)N-Acetylmuramyl-tripeptide [periplasm] + H+ [periplasm] => N-Acetyl-D-glucosamine(anhydrous)N-Acetylmuramyl-tripeptide [cytosol] + H+ [cytosol]
   Genes: WP_038648561.1

14. N-Acetyl-D-glucosamine(anhydrous)N-Acetylmuramyl-tripeptide amidase
   N-Acetyl-D-glucosamine(anhydrous)N-Acetylmuramyl-tripeptide + H2O => L-alanine-D-glutamate-meso-2,6-diaminoheptanedioate + N-Acetyl-D-glucosamine(anhydrous)N-Acetylmuramic acid  (cytosol)
   Genes: WP_038649046.1

15. N-Acetyl-D-glucosamine(anhydrous)N-Acetylmuramyl-tripeptide beta -1,4-N-acetylglucosaminidase
   N-Acetyl-D-glucosamine(anhydrous)N-Acetylmuramyl-tripeptide + H2O => N-Acetyl-D-glucosamine + 1,6-anhydrous-N-Acetylmuramyl-tripeptide  (cytosol)
   Genes: WP_038647568.1

16. Anhydrous-N-Acetylmuramyl-tripeptide amidase
   1,6-anhydrous-N-Acetylmuramyl-tripeptide + H2O => L-alanine-D-glutamate-meso-2,6-diaminoheptanedioate + 1,6-anhydrous-N-Acetylmuramate  (cytosol)
   Genes: WP_038649046.1

17. N-Acetyl-D-glucosamine(anhydrous)N-Acetylmuramyl-tetrapeptide amidase (periplasm)
   N-Acetyl-D-glucosamine(anhydrous)N-Acetylmuramyl-tetrapeptide + H2O => L-alanine-D-glutamate-meso-2,6-diaminoheptanedioate-D-alanine + N-Acetyl-D-glucosamine(anhydrous)N-Acetylmuramic acid  (periplasm)
   Genes: WP_038644398.1 or WP_038645103.1 or WP_038645549.1

18. Tetrapeptide (LalaDgluMdapDala) transport via ABC system (periplasm)
   ATP [cytosol] + H2O [cytosol] + L-alanine-D-glutamate-meso-2,6-diaminoheptanedioate-D-alanine [periplasm] => L-alanine-D-glutamate-meso-2,6-diaminoheptanedioate-D-alanine [cytosol] + ADP [cytosol] + H+ [cytosol] + Phosphate [cytosol]
   Genes: WP_034828830.1 and WP_034828839.1 and WP_038646657.1 and WP_038646658.1 and WP_038646659.1

19. Tetrapeptide L,D-carboxypeptidase
   L-alanine-D-glutamate-meso-2,6-diaminoheptanedioate-D-alanine + H2O => L-alanine-D-glutamate-meso-2,6-diaminoheptanedioate + D-Alanine  (cytosol)
   Genes: WP_038647515.1

20. UDP-N-acetylmuramate:L-alanyl-gamma-D-glutamyl-meso-diaminopimelate-D-alanine ligase
   L-alanine-D-glutamate-meso-2,6-diaminoheptanedioate-D-alanine + ATP + UDP-N-acetylmuramate => ADP + H+ + Phosphate + UDP-N-acetylmuramoyl-L-alanyl-D-gamma-glutamyl-meso-2,6-diaminopimelate-D-alanine  (cytosol)
   Genes: WP_038644487.1

21. UDP-N-acetylmuramoyl-L-alanyl-D-gamma-glutamyl-meso-2,6-diaminopimelate-D-alanine L,D-carboxypeptidase
   H2O + UDP-N-acetylmuramoyl-L-alanyl-D-gamma-glutamyl-meso-2,6-diaminopimelate-D-alanine => D-Alanine + UDP-N-acetylmuramoyl-L-alanyl-D-gamma-glutamyl-meso-2,6-diaminopimelate  (cytosol)
   Genes: WP_038647515.1

22. GlcNAc-anhMurNAc tetrapeptide transport in via proton symport (periplasm)
   N-Acetyl-D-glucosamine(anhydrous)N-Acetylmuramyl-tetrapeptide [periplasm] + H+ [periplasm] => N-Acetyl-D-glucosamine(anhydrous)N-Acetylmuramyl-tetrapeptide [cytosol] + H+ [cytosol]
   Genes: WP_038648561.1

23. N-Acetyl-D-glucosamine(anhydrous)N-Acetylmuramyl-tetrapeptide amidase
   N-Acetyl-D-glucosamine(anhydrous)N-Acetylmuramyl-tetrapeptide + H2O => L-alanine-D-glutamate-meso-2,6-diaminoheptanedioate-D-alanine + N-Acetyl-D-glucosamine(anhydrous)N-Acetylmuramic acid  (cytosol)
   Genes: WP_038649046.1

24. N-Acetyl-D-glucosamine(anhydrous)N-Acetylmuramyl-tetrapeptide L,D-carboxypeptidase
   N-Acetyl-D-glucosamine(anhydrous)N-Acetylmuramyl-tetrapeptide + H2O => D-Alanine + N-Acetyl-D-glucosamine(anhydrous)N-Acetylmuramyl-tripeptide  (cytosol)
   Genes: WP_038647515.1

25. N-Acetyl-D-glucosamine(anhydrous)N-Acetylmuramyl-tetrapeptide beta -1,4-N-acetylglucosaminidase
   N-Acetyl-D-glucosamine(anhydrous)N-Acetylmuramyl-tetrapeptide + H2O => N-Acetyl-D-glucosamine + 1,6-anhydrous-N-Acetylmuramyl-tetrapeptide  (cytosol)
   Genes: WP_038647568.1

26. Anhydrous-N-Acetylmuramyl-tetrapeptide amidase
   1,6-anhydrous-N-Acetylmuramyl-tetrapeptide + H2O => L-alanine-D-glutamate-meso-2,6-diaminoheptanedioate-D-alanine + 1,6-anhydrous-N-Acetylmuramate  (cytosol)
   Genes: WP_038649046.1

27. Anhydrous-N-Acetylmuramyl-tetrapeptide L,D-carboxypeptidase
   1,6-anhydrous-N-Acetylmuramyl-tetrapeptide + H2O => D-Alanine + 1,6-anhydrous-N-Acetylmuramyl-tripeptide  (cytosol)
   Genes: WP_038647515.1

28. Murein D,D-endopeptidase (murein5px4p) (periplasm)
   H2O + Two disacharide linked murein units, pentapeptide crosslinked tetrapeptide (A2pm->D-ala) (middle of chain) => Two linked disacharide pentapeptide and tetrapeptide murein units (uncrosslinked, middle of chain)  (periplasm)
   Genes: WP_038645665.1 or WP_038650212.1 or WP_038650282.1

29. Murein D,D-endopeptidase (murein4px4px4p) (periplasm)
   H2O + Three disacharide linked murein units (tetrapeptide crosslinked tetrapeptide (A2pm->D-ala) & tetrapeptide corsslinked tetrapeptide (A2pm->D-ala)) (middle of chain) => Three disacharide linked murein units (tetrapeptide crosslinked tetrapeptide (A2pm->D-ala), one uncrosslinked tetrapaptide) (middle of chain)  (periplasm)
   Genes: WP_038645665.1 or WP_038650212.1 or WP_038650282.1

30. Murein lytic transglycosylase (murein4px4p4p) (periplasm)
   Three disacharide linked murein units (tetrapeptide crosslinked tetrapeptide (A2pm->D-ala), one uncrosslinked tetrapaptide) (middle of chain) => N-Acetyl-D-glucosamine(anhydrous)N-Acetylmuramyl-tetrapeptide + Two disacharide linked murein units, tetrapeptide corsslinked tetrapeptide (A2pm->D-ala) (middle of chain)  (periplasm)
   Genes: WP_034823090.1 or WP_034825415.1 or WP_038644890.1 or WP_038645215.1 or WP_038645371.1 or WP_038649189.1 or WP_081946738.1

31. Murein D,D-endopeptidase (murein4px4p) (periplasm)
   H2O + Two disacharide linked murein units, tetrapeptide corsslinked tetrapeptide (A2pm->D-ala) (middle of chain) => Two linked disacharide tetrapeptide murein units (uncrosslinked, middle of chain)  (periplasm)
   Genes: WP_038645665.1 or WP_038650212.1 or WP_038650282.1

32. Murein lytic transglycosylase (murein4p4p) (periplasm)
   Two linked disacharide tetrapeptide murein units (uncrosslinked, middle of chain) => 2 N-Acetyl-D-glucosamine(anhydrous)N-Acetylmuramyl-tetrapeptide  (periplasm)
   Genes: WP_034823090.1 or WP_034825415.1 or WP_038644890.1 or WP_038645215.1 or WP_038645371.1 or WP_038649189.1 or WP_081946738.1

33. Murein L,D-endopeptidase (murein5px3p) (periplasm)
   H2O + Two disacharide linked murein units, pentapeptide corsslinked tripeptide (A2pm->A2pm) (middle of chain) => Two linked disacharide pentapeptide and tripeptide murein units (uncrosslinked, middle of chain)  (periplasm)
   Genes: WP_038644065.1 or WP_038645097.1 or WP_038645466.1 or WP_038646518.1 or WP_038646689.1

34. Murein lytic transglycosylase (murein3p3p) (periplasm)
   Two linked disacharide tripeptide murein units (uncrosslinked, middle of chain) => 2 N-Acetyl-D-glucosamine(anhydrous)N-Acetylmuramyl-tripeptide  (periplasm)
   Genes: WP_034823090.1 or WP_034825415.1 or WP_038644890.1 or WP_038645215.1 or WP_038645371.1 or WP_038649189.1 or WP_081946738.1

Genes: WP_034828839.1, WP_038646657.1, WP_038646658.1, WP_038646659.1, WP_038646750.1, WP_038647515.1, WP_034828830.1, WP_038649046.1, WP_038644398.1, WP_038645103.1, WP_038645549.1, WP_038647568.1, WP_038648561.1, WP_038646746.1, WP_038646748.1, WP_038648764.1, WP_038645665.1, WP_038650212.1, WP_038650282.1, WP_038644065.1, WP_038645097.1, WP_038645466.1, WP_038646518.1, WP_038646689.1, WP_034823090.1, WP_034825415.1, WP_038644890.1, WP_038645215.1, WP_038645371.1, WP_038649189.1, WP_081946738.1, WP_038644487.1

Subsystem: Murein Recycling